TCA cycle in Halalkalicoccus jeotgali B3

Genome GCF_000196895.1 (Euryarchaeota); 10 of 16 orthologous groups present.

- GltA, Citrate synthase (COG0372; EC 2.3.3.16): HACJB3_RS01500 (WP_008418649.1, 378 aa)
- AcnA, Aconitase A (COG1048; EC 4.2.1.3): HACJB3_RS12795 (WP_008415980.1, 659 aa)
- Icd, Isocitrate dehydrogenase (COG0538; EC 1.1.1.42): HACJB3_RS06320 (WP_008414938.1, 419 aa)
- LeuB, Isocitrate dehydrogenase (COG0473; EC 1.1.1.42): HACJB3_RS03185 (WP_008418042.1, 352 aa), HACJB3_RS09480 (WP_008417181.1, 351 aa), HACJB3_RS10190 (WP_008416989.1, 325 aa)
- SucD, Succinyl-CoA synthetase, alpha subunit (COG0074; EC 6.2.1.5): HACJB3_RS06625 (WP_008415038.1, 289 aa)
- SucC, Succinyl-CoA synthetase, beta subunit (COG0045; EC 6.2.1.5): HACJB3_RS06630 (WP_008415040.1, 381 aa)
- SdhA, Succinate dehydrogenase, flavoprotein subunit (COG1053; EC 1.3.5.1): HACJB3_RS08565 (WP_008417394.1, 620 aa), HACJB3_RS20380 (WP_008415585.1, 46 aa)
- SdhB/FrdB, Succinate dehydrogenase, Fe-S protein subunit (COG0479; EC 1.3.5.1): HACJB3_RS08570 (WP_008417393.1, 293 aa)
- FumC, Fumarase hydratase, class II (COG0114; EC 4.2.1.2): HACJB3_RS07270 (WP_008415220.1, 468 aa)
- Mdh, Malate dehydrogenase (COG0039; EC 1.1.1.37): HACJB3_RS00780 (WP_008418963.1, 304 aa), HACJB3_RS16795 (WP_008415577.1, 317 aa)
Not found in this genome: AcnB (COG1049), IcdM (COG2838), SucA (COG0567), TtdA (COG1951), FumA (COG1838), AllD (COG2055)
